UDP-alpha-D-glucuronate biosynthesis in Zeaxanthinibacter enoshimensis

Class: Nucleotide-sugar biosynthesis. Proteins placed by automatic annotation (unreviewed entries).

Sub-pathway: UDP-alpha-D-glucuronate from UDP-alpha-D-glucose
Step 1 of 1: UDP-glucose 6-dehydrogenase (EC 1.1.1.22). Genes: CLV82_0599 (A0A4R6TQN1)
  UDP-alpha-D-glucose + 2 NAD(+) + H2O = UDP-alpha-D-glucuronate + 2 NADH + 3 H(+) [RHEA:23596]
